A KEGG organism pathway
Organism: Leuconostoc gasicomitatum (Prokaryotes > Bacteria > Bacilli > Leuconostoc)
Derived from the reference map by orthology, which does not show that the pathway is active here.

[Genes]
- rpoB (LEGAS_1678): DNA-directed RNA polymerase, beta subunit [K03043; EC 2.7.7.6]
- rpoC (LEGAS_1677): DNA-directed RNA polymerase, beta' subunit [K03046; EC 2.7.7.6]
- rpoA (LEGAS_1705): DNA-directed RNA polymerase, alpha subunit [K03040; EC 2.7.7.6]
- rpoZ (LEGAS_1389): DNA-directed RNA polymerase omega chain [K03060; EC 2.7.7.6]
- rpoE (LEGAS_1358): DNA-directed RNA polymerase, delta subunit [K03048]

The pathway described above: RNA polymerase - Leuconostoc gasicomitatum
KEGG pathway lgs03020
Class: Genetic Information Processing > Transcription
